Organism: Solanum tuberosum
Source: MapMan bin assignment (PLAZA 5.0)

Genes assigned to this bin (1):
- LOC102591981 (cyclin-dependent kinase D-3-like)

MapMan bin: RNA biosynthesis > RNA polymerase II-dependent transcription > transcription initiation > TFIIh basal transcription factor complex > CAK kinase module > cyclin-dependent kinase component
Identifier: 15.3.3.5.2.2
Parent bin: RNA biosynthesis > RNA polymerase II-dependent transcription > transcription initiation > TFIIh basal transcription factor complex > CAK kinase module
